AGORA2 Bacteroides dorei CL02T00C15: Tropane, piperidine and pyridine alkaloid biosynthesis
Organism: Bacteroides dorei CL02T00C15
3 reactions and 3 genes.

1. 2-Aminoadipate 6-semialdehyde (AADSACYCL), EC 1.2.1.31, 1.4.1.18
   L-allysine -> H2O + H+ + 1-piperideine-6-carboxylate  (cytosol)
   Genes: WP_007839808.1

2. acetyl-CoA:pseudotropine O-acetyltransferase (ACCOAOAT)
   Acetyl-CoA + Pseudotropine <-> Acetylpseudotropine + CoA  (cytosol)
   Genes: HMPREF1063_RS12290 or WP_007841939.1

3. acyl-CoA:pseudotropine O-acyltransferase (ACOAOAT)
   Acyl coenzyme A + Pseudotropine <-> CoA + H+ + O-Acylpseudotropine  (cytosol)
   Genes: WP_007841939.1 or HMPREF1063_RS12290

Genes: WP_007839808.1, HMPREF1063_RS12290, WP_007841939.1